L-threonine biosynthesis in Halorubrum tebenquichense DSM 14210

Class: Amino-acid biosynthesis. Proteins placed by automatic annotation (unreviewed entries).

Sub-pathway: L-threonine from L-aspartate
Step 1 of 5: aspartate kinase (EC 2.7.2.4). Genes: C472_07410 (M0DTJ3)
  L-aspartate + ATP = 4-phospho-L-aspartate + ADP [RHEA:23776]
Step 4 of 5: homoserine kinase (EC 2.7.1.39). Genes: thrB (C472_02217, M0DXI5)
  L-homoserine + ATP = O-phospho-L-homoserine + ADP + H(+) [RHEA:13985]

Not placed at a step:
Other members. Genes: C472_08294 (M0DPL8), C472_07273 (M0DSI7)
